# Nicotinate and nicotinamide metabolism - Corynebacterium kalinowskii
KEGG pathway ckw00760
Organism: Corynebacterium kalinowskii (Prokaryotes > Bacteria > Actinomycetota > Corynebacterium)
The steps and any description are KEGG's general ones. This genome's genes are matched to them by orthology.
Class: Metabolism > Metabolism of cofactors and vitamins

## NAD biosynthesis, aspartate => quinolinate => NAD (module M00115, complete in this genome)
1. L-Aspartate => Iminoaspartate. L-Aspartate + Oxygen <=> Iminoaspartate + Hydrogen peroxide (R00481, EC 1.4.3.16). Catalysed by L-aspartate oxidase: nadB (CKALI_00485).
2. Iminoaspartate => Quinolinate. Quinolinate + 2 H2O + Orthophosphate <=> Iminoaspartate + Glycerone phosphate (R04292, EC 2.5.1.72). Catalysed by quinolinate synthase: nadA (CKALI_07410).
3. Quinolinate => Nicotinate D-ribonucleotide. Nicotinate D-ribonucleotide + Diphosphate + CO2 <=> Quinolinate + 5-Phospho-alpha-D-ribose 1-diphosphate (R03348, EC 2.4.2.19). Catalysed by nicotinate-nucleotide pyrophosphorylase (carboxylating): nadC (CKALI_07405).
4. Nicotinate D-ribonucleotide <=> Deamino-NAD+. ATP + Nicotinate D-ribonucleotide <=> Diphosphate + Deamino-NAD+ (R03005, EC 2.7.7.18). Catalysed by nicotinate-nucleotide adenylyltransferase: nadD (CKALI_03050).
5. Deamino-NAD+ => NAD+. ATP + Deamino-NAD+ + Ammonia <=> AMP + Diphosphate + NAD+ (R00189, EC 6.3.1.5). Catalysed by NAD+ synthase: nadE (CKALI_02430).

## Further reactions
- Succinate semialdehyde => Succinate. Succinate semialdehyde + NAD+ + H2O <=> Succinate + NADH + H+ (R00713, EC 1.2.1.16). Catalysed by succinate-semialdehyde dehydrogenase / glutarate-semialdehyde dehydrogenase: gabD1 (CKALI_11650), gabD2 (CKALI_12055).
- Succinate semialdehyde => Succinate. Succinate semialdehyde + NADP+ + H2O <=> Succinate + NADPH + H+ (R00714, EC 1.2.1.16, 1.2.1.79). Catalysed by succinate-semialdehyde dehydrogenase / glutarate-semialdehyde dehydrogenase: gabD1, gabD2.
- Nicotinate D-ribonucleotide <=> Nicotinate. Nicotinate D-ribonucleotide + Diphosphate + ADP + Orthophosphate <=> Nicotinate + 5-Phospho-alpha-D-ribose 1-diphosphate + ATP + H2O + H+ (R01724, EC 6.3.4.21). Catalysed by nicotinate phosphoribosyltransferase: pncB1 (CKALI_02565).
- Nicotinate D-ribonucleotide => Nicotinate D-ribonucleoside. Nicotinate D-ribonucleotide + H2O <=> Nicotinate D-ribonucleoside + Orthophosphate (R03346, EC 3.1.3.5). Catalysed by 5'-nucleotidase: yhcR (CKALI_06335).
- Nicotinate D-ribonucleoside <=> Nicotinate. Nicotinate D-ribonucleoside + Orthophosphate <=> Nicotinate + alpha-D-Ribose 1-phosphate + H+ (R02295, EC 2.4.2.1). Catalysed by purine-nucleoside phosphorylase: deoD (CKALI_03315).
- Deamino-NAD+ => Nicotinate D-ribonucleotide. Deamino-NAD+ + H2O <=> AMP + Nicotinate D-ribonucleotide (R03004, EC 3.6.1.22). Catalysed by NAD+ diphosphatase: nudC (CKALI_09005).
- Nicotinamide => Nicotinate. Nicotinamide + H2O <=> Nicotinate + Ammonia (R01268, EC 3.5.1.19). Catalysed by nicotinamidase/pyrazinamidase: CKALI_02780.
- NAD+ => Nicotinamide D-ribonucleotide. NAD+ + H2O <=> AMP + Nicotinamide D-ribonucleotide (R00103, EC 3.6.1.22). Catalysed by NAD+ diphosphatase: nudC.
- Nicotinamide D-ribonucleotide <=> NAD+. ATP + Nicotinamide D-ribonucleotide <=> Diphosphate + NAD+ (R00137, EC 2.7.7.18). Catalysed by nicotinate-nucleotide adenylyltransferase: nadD.
- NAD+ => NADP+. ATP + NAD+ <=> ADP + NADP+ (R00104, EC 2.7.1.23). Catalysed by NAD+ kinase: ppnK (CKALI_05265).
- NAD+ => Nicotinamide. NAD+ + Histone N6-acetyl-L-lysine + H2O <=> Nicotinamide + Histone-L-lysine + O-Acetyl-ADP-ribose + H+ (R10633, EC 2.3.1.286). Catalysed by NAD-dependent protein deacetylase/lipoamidase: cobB1 (CKALI_04915).
- NAD+ => Nicotinamide. NAD+ + Protein N6-acetyl-L-lysine + H2O <=> Nicotinamide + Protein lysine + O-Acetyl-ADP-ribose + H+ (R10634, EC 2.3.1.286). Catalysed by NAD-dependent protein deacetylase/lipoamidase: cobB1.
- Nicotinamide D-ribonucleotide => Nicotinate D-ribonucleotide. Nicotinamide D-ribonucleotide + H2O <=> Nicotinate D-ribonucleotide + Ammonia (R02322, EC 3.5.1.42). Catalysed by nicotinamide-nucleotide amidase: cinA (CKALI_06860).
- Nicotinamide D-ribonucleotide => Nicotinamide-beta-riboside. Nicotinamide D-ribonucleotide + H2O <=> Nicotinamide-beta-riboside + Orthophosphate (R02323, EC 3.1.3.5). Catalysed by 5'-nucleotidase: yhcR.
- Nicotinamide-beta-riboside <=> Nicotinamide. Nicotinamide-beta-riboside + Orthophosphate <=> Nicotinamide + alpha-D-Ribose 1-phosphate (R02294, EC 2.4.2.1). Catalysed by purine-nucleoside phosphorylase: deoD.

## Modules complete in this genome
- NAD biosynthesis, aspartate => quinolinate => NAD (M00115)
